D-ribose degradation in Maritimibacter fusiformis

Class: Carbohydrate metabolism. Proteins placed by automatic annotation (unreviewed entries).

Sub-pathway: D-ribose 5-phosphate from beta-D-ribopyranose
Step 2 of 2: ribokinase (EC 2.7.1.15). Genes: rbsK (FVF75_15935, A0A5D0RAX8)
  D-ribose + ATP = D-ribose 5-phosphate + ADP + H(+) [RHEA:13697]
